Carbohydrate metabolism > starch metabolism > biosynthesis > ISA1-ISA2 isoamylase-type starch debranching complex
Cenchrus purpureus, MapMan bin assignment (PLAZA 5.0)

Identifier: 3.2.2.6
Parent bin: Carbohydrate metabolism > starch metabolism > biosynthesis
Child terms with annotated genes: Carbohydrate metabolism > starch metabolism > biosynthesis > ISA1-ISA2 isoamylase-type starch debranching complex > component ISA1 (2); Carbohydrate metabolism > starch metabolism > biosynthesis > ISA1-ISA2 isoamylase-type starch debranching complex > component ISA2 (2)

Carbohydrate metabolism > starch metabolism > biosynthesis > ISA1-ISA2 isoamylase-type starch debranching complex > component ISA1 (2):
- GWHGAORA011996
- GWHGAORA036943

Carbohydrate metabolism > starch metabolism > biosynthesis > ISA1-ISA2 isoamylase-type starch debranching complex > component ISA2 (2):
GWHGAORA002865 GWHGAORA037841
